# Non-homologous end-joining - Delftia acidovorans
KEGG pathway dac03450
Organism: Delftia acidovorans (Prokaryotes > Bacteria > Betaproteobacteria > Delftia)
Genes are placed on KEGG's reference pathway by orthology. The organism may not use every step.
Class: Genetic Information Processing > Replication and repair

[Genes]
* Daci_4340: Ku protein [K10979]
* Daci_4339: DNA ligase D [K01971; EC 6.5.1.1]
